Biotin biosynthesis in Silvanigrella aquatica

Class: Cofactor biosynthesis. Proteins placed by automatic annotation (unreviewed entries).

Sub-pathway: biotin from 7,8-diaminononanoate
Step 1 of 2: dethiobiotin synthase (EC 6.3.3.3). Genes: bioD (AXG55_12420, A0A1L4D395)
  (7R,8S)-7,8-diammoniononanoate + CO2 + ATP = (4R,5S)-dethiobiotin + ADP + phosphate + 3 H(+) [RHEA:15805]
Step 2 of 2: biotin synthase (EC 2.8.1.6). Genes: bioB (AXG55_12430, A0A1L4D4P9)
  (4R,5S)-dethiobiotin + (sulfur carrier)-SH + 2 reduced [2Fe-2S]-[ferredoxin] + 2 S-adenosyl-L-methionine = (sulfur carrier)-H + biotin + 2 5'-deoxyadenosine + 2 L-methionine + 2 oxidized [2Fe-2S]-[ferredoxin] [RHEA:22060]
